Pathway: Phosphotransferase system (PTS) - Marinovum algicola
KEGG pathway malg02060
Organism: Marinovum algicola (Prokaryotes > Bacteria > Alphaproteobacteria > Marinovum)
Derived from the reference map by orthology, which does not show that the pathway is active here.
Class: Environmental Information Processing > Membrane transport

The phosphoenolpyruvate (PEP)-dependent phosphotransferase system (PTS) is a major mechanism used by bacteria for uptake of carbohydrates, particularly hexoses, hexitols, and disaccharides, where the source of energy is from PEP. The PTS consists of two general components, enzyme I (EI) and histidine phosphocarrier protein (HPr), and of membrane-bound sugar specific permeases (enzymes II). Each enzyme II (EII) complex consists of one or two hydrophobic integral membrane domains (domains C and D) and two hydrophilic domains (domains A and B). EII complexes may exist as distinct proteins or as a single multidomain protein. The PTS catalyzes the uptake of carbohydrates and their conversion into their respective phosphoesters during transport. There are four successive phosphoryl transfers in the PTS. Initial autophosphorylation of EI, using PEP as a substrate, is followed by transfer of the phosphoryl group from EI to HPr. EIIA catalyzes the self-phosphoryl transfer from HPr after which the phosphoryl group is transferred to histidine or cysteine residues of EIIB. The sugar is transported through the membrane-bound EIIC and is phosphorylated by the appropriate sugar-specific EIIB.

Interactions and regulation (reference wiring, genes placed by orthology)
* Key: -> activation, -| inhibition, => induced expression, =| repressed expression, --- binding, -+- dissociation, ..> indirect effect, -/- lost interaction, ... state change.
* MALG_02916 [ptsH] -> MALG_02917 [manXa] (phosphorylation)
* MALG_02917 [manXa] is linked to D-Mannose 6-phosphate (relation type not given)
* D-Mannose is linked to MALG_02917 [manXa] (relation type not given)
* Nitrogen is linked to MALG_03189 [ptsN] (relation type not given)

Genes
* MALG_02916: Phosphotransferase System HPr (HPr) Family [K02784]
* MALG_02917: Phosphotransferase system, mannose/fructose-specific component IIA [K02793; EC 2.7.1.191]
* MALG_01369: phosphoenolpyruvate-protein phosphotransferase [K08484; EC 2.7.3.9]
* MALG_03189: Phosphotransferase system mannitol/fructose-specific IIA domain protein (Ntr-type) [K02806; EC 2.7.1.-]
